Galactose metabolism in unclassified Clostridiales 5 (metagenomic species pangenome msp_1298)
Subsystem of Gut microbiome atlas model msp_1298, a genome-scale metabolic model of unclassified Clostridiales 5 (metagenomic species pangenome msp_1298). It holds 12 reactions.
The model file names no subsystems; reactions are grouped by the subsystem or pathway that their identifiers have in BiGG, VMH, KEGG or MetaCyc, so a group may be only a fragment of its pathway.

reaction | equation | compartment | EC | gene rule | PMID
rxn00214: UDPglucose 4-epimerase | UDP-glucose <-> UDP-galactose | cytosol | 5.1.3.2 | - | -
rxn00819: Galactosylglycerol galactohydrolase | H2O + Galactosylglycerol -> Glycerol + Galactose | cytosol | 3.2.1.22 | - | -
rxn00808: ATP:D-galactose 1-phosphotransferase | ATP + Galactose -> ADP + D-Galactose 1-phosphate | cytosol | 2.7.1.6 | - | -
rxn00890: 1-alpha-D-Galactosyl-myo-inositol galactohydrolase | H2O + Galactinol -> Galactose + L-Inositol | cytosol | 3.2.1.22 | - | -
rxn00977: Epimelibiose galactohydrolase | H2O + Epimelibiose -> Galactose + D-Mannose | cytosol | 3.2.1.22 | - | -
rxn02093: Melibiitol galactohydrolase | H2O + Melibiitol -> Galactose + Sorbitol | cytosol | 3.2.1.22 | - | -
rxn02314: ATP:D-tagatose-6-phosphate 1-phosphotransferase | ATP + D-Tagatose 6-phosphate -> ADP + D-Tagatose 1,6-biphosphate | cytosol | 2.7.1.11, 2.7.1.144, 2.7.1.145, 2.7.1.56 | - | -
rxn02596: a-galactosidase (stachyose) | H2O + Stachyose -> Galactose + Melitose | cytosol | 3.2.1.22 | - | -
rxn00818: Raffinose galactohydrolase | H2O + Melitose -> Sucrose + Galactose | cytosol | 3.2.1.22 | - | -
rxn00575: alpha-D-Glucoside glucohydrolase | H2O + Sucrose -> D-Glucose + D-Fructose | cytosol | 3.2.1.20, 3.2.1.26, 3.2.1.48 | - | -
rxn03838 | H2O + Manninotriose -> Galactose + Melibiose | cytosol | 3.2.1.22 | - | -
rxn00817: alpha-D-Glucoside glucohydrolase | H2O + Melibiose -> D-Glucose + Galactose | cytosol | 3.2.1.20, 3.2.1.22 | - | -